Fatty acid biosynthesis in Dyadobacter fermentans DSM 18053

Class: Lipid metabolism. Proteins placed by automatic annotation (unreviewed entries).

Member: beta-ketoacyl-[acyl-carrier-protein] synthase III (EC 2.3.1.180). Genes: fabH (Dfer_4151, C6W027), fabH (Dfer_0604, C6W0D4), fabH (Dfer_5065, C6W7S1)
  malonyl-[ACP] + acetyl-CoA + H(+) = 3-oxobutanoyl-[ACP] + CO2 + CoA [RHEA:12080]
Member: 3-oxoacyl-[acyl-carrier-protein] reductase (EC 1.1.1.100). Genes: Dfer_2588 (C6W1S5)
  a (3R)-hydroxyacyl-[ACP] + NADP(+) = a 3-oxoacyl-[ACP] + NADPH + H(+) [RHEA:17397]
Member: beta-ketoacyl-[acyl-carrier-protein] synthase I (EC 2.3.1.41); beta-ketoacyl-[acyl-carrier-protein] synthase II (EC 2.3.1.179). Genes: Dfer_3915 (C6VXT6), Dfer_2853 (C6W4G7)
  a fatty acyl-[ACP] + malonyl-[ACP] + H(+) = a 3-oxoacyl-[ACP] + holo-[ACP] + CO2 [RHEA:22836]
  (9Z)-hexadecenoyl-[ACP] + malonyl-[ACP] + H(+) = 3-oxo-(11Z)-octadecenoyl-[ACP] + holo-[ACP] + CO2 [RHEA:55040]
Other members. Genes: acpP (Dfer_3914, C6VXT5), Dfer_4149 (C6W025)
